Organism: Zostera marina
Source: PlantRegMap
Method: promoter scan with the factor's binding motif, no further support

Genes with the motif in their promoter (1078):
Zosma100g00220, Zosma100g00330, Zosma101g00140, Zosma101g00150, Zosma101g00430, Zosma101g00440, Zosma101g00700, Zosma102g00120, Zosma103g00300, Zosma10410g00010, Zosma105g00650, Zosma105g00770, Zosma106g00110, Zosma106g00290, Zosma106g00480, Zosma106g00490, Zosma107g00060, Zosma107g00210, Zosma107g00280, Zosma107g00350, Zosma107g00440, Zosma107g00490, Zosma107g00820, Zosma107g00830, Zosma108g00210,
Zosma109g00050, Zosma109g00300, Zosma109g00380, Zosma109g00460, Zosma10g00040, Zosma10g00160, Zosma10g00170, Zosma10g00730, Zosma10g00880, Zosma10g01250, Zosma10g01460, Zosma110g00190, Zosma111g00100, Zosma111g00140, Zosma111g00330, Zosma111g00450, Zosma112g00050, Zosma112g00290, Zosma112g00520, Zosma112g00530, Zosma112g00590, Zosma112g00600, Zosma113g00030, Zosma113g00050, Zosma113g00360,
Zosma113g00470, Zosma113g00590, Zosma114g00100, Zosma114g00840, Zosma114g01090, Zosma115g00030, Zosma115g00090, Zosma115g00130, Zosma116g00010, Zosma116g00090, Zosma116g00190, Zosma116g00380, Zosma116g00810, Zosma117g00640, Zosma117g00650, Zosma117g00670, Zosma117g00900, Zosma118g00340, Zosma119g00120, Zosma11g00430, Zosma11g00720, Zosma11g00790, Zosma11g00950, Zosma11g01250, Zosma120g00410,
Zosma120g00450, Zosma121g00600, Zosma122g00030, Zosma122g00230, Zosma122g00290, Zosma122g00810, Zosma123g00070, Zosma123g00080, Zosma123g00230, Zosma123g00240, Zosma123g00630, Zosma123g00670, Zosma123g00700, Zosma123g00710, Zosma124g00100, Zosma124g00140, Zosma124g00270, Zosma124g00360, Zosma1255g00020, Zosma125g00150, Zosma125g00220, Zosma125g00610, Zosma125g00690, Zosma125g00700, Zosma125g00710,
Zosma126g00080, Zosma126g00090, Zosma127g00100, Zosma128g00390, Zosma129g00100, Zosma129g00110, Zosma129g00180, Zosma129g00290, Zosma12g00060, Zosma12g00170, Zosma12g00360, Zosma131g00110, Zosma132g00030, Zosma132g00140, Zosma132g00650, Zosma133g00310, Zosma133g00480, Zosma133g00600, Zosma133g00630, Zosma133g00680, Zosma135g00210, Zosma135g00260, Zosma135g00330, Zosma135g00450, Zosma136g00140,
Zosma136g00310, Zosma137g00090, Zosma137g00100, Zosma137g00230, Zosma137g00500, Zosma138g00180, Zosma139g00140, Zosma139g00170, Zosma139g00180, Zosma139g00300, Zosma139g00350, Zosma13g00820, Zosma13g00900, Zosma13g01270, Zosma13g01290, Zosma13g01300, Zosma140g00250, Zosma142g00060, Zosma1430g00010, Zosma143g00090, Zosma143g00110, Zosma145g00330, Zosma146g00120, Zosma146g00380, Zosma146g00390,
Zosma146g00620, Zosma146g00630, Zosma146g00800, Zosma146g00810, Zosma147g00190, Zosma148g00130, Zosma148g00310, Zosma148g00320, Zosma149g00090, Zosma149g00380, Zosma149g00390, Zosma14g00090, Zosma14g00260, Zosma14g00500, Zosma14g00570, Zosma14g00610, Zosma14g00820, Zosma14g00880, Zosma14g00990, Zosma14g01100, Zosma14g01220, Zosma14g01360, Zosma14g01490, Zosma150g00240, Zosma150g00260,
Zosma151g00110, Zosma152g00110, Zosma153g00040, Zosma153g00140, Zosma153g00160, Zosma153g00170, Zosma153g00280, Zosma153g00310, Zosma153g00350, Zosma154g00390, Zosma155g00440, Zosma155g00490, Zosma156g00050, Zosma156g00200, Zosma156g00320, Zosma156g00360, Zosma157g00030, Zosma157g00200, Zosma157g00280, Zosma158g00080, Zosma158g00350, Zosma159g00090, Zosma159g00210, Zosma159g00350, Zosma15g00290,
Zosma15g00580, Zosma15g00890, Zosma15g01070, Zosma15g01270, Zosma15g01650, Zosma15g01660, Zosma160g00400, Zosma161g00050, Zosma161g00600, Zosma161g00870, Zosma162g00010, Zosma162g00220, Zosma162g00250, Zosma162g00410, Zosma162g00450, Zosma163g00070, Zosma164g00180, Zosma165g00130, Zosma165g00140, Zosma165g00170, Zosma165g00430, Zosma166g00280, Zosma166g00430, Zosma166g00660, Zosma166g00750,
Zosma167g00050, Zosma169g00030, Zosma169g00060, Zosma169g00490, Zosma16g00030, Zosma16g00180, Zosma16g00530, Zosma16g00560, Zosma16g00580, Zosma16g00650, Zosma16g00720, Zosma16g00730, Zosma16g00760, Zosma16g00850, Zosma16g00940, Zosma16g00950, Zosma16g01310, Zosma16g01530, Zosma16g01570, Zosma16g01700, Zosma16g01710, Zosma16g01790, Zosma170g00040, Zosma170g00080, Zosma170g00220,
Zosma170g00360, Zosma171g00490, Zosma172g00190, Zosma174g00140, Zosma174g00190, Zosma174g00330, Zosma174g00350, Zosma174g00370, Zosma174g00380, Zosma175g00200, Zosma177g00090, Zosma177g00150, Zosma177g00390, Zosma177g00420, Zosma177g00440, Zosma178g00480, Zosma179g00040, Zosma179g00190, Zosma179g00200, Zosma179g00220, Zosma17g00130, Zosma17g00230, Zosma17g00360, Zosma17g00370, Zosma17g00860,
Zosma17g01100, Zosma17g01210, Zosma17g01290, Zosma180g00220, Zosma180g00290, Zosma181g00060, Zosma181g00110, Zosma181g00360, Zosma181g00370, Zosma181g00430, Zosma182g00300, Zosma183g00250, Zosma185g00010, Zosma185g00110, Zosma185g00210, Zosma185g00490, Zosma185g00580, Zosma185g00640, Zosma185g00650, Zosma186g00250, Zosma187g00180, Zosma188g00190, Zosma188g00200, Zosma189g00040, Zosma189g00050,
Zosma189g00060, Zosma189g00320, Zosma189g00360, Zosma18g00010, Zosma18g00100, Zosma18g00110, Zosma18g00160, Zosma18g00180, Zosma18g00540, Zosma18g00730, Zosma18g01290, Zosma18g01320, Zosma191g00100, Zosma191g00110, Zosma192g00080, Zosma192g00180, Zosma192g00190, Zosma192g00270, Zosma192g00410, Zosma192g00550, Zosma193g00040, Zosma193g00050, Zosma193g00070, Zosma193g00290, Zosma195g00040,
Zosma195g00190, Zosma196g00020, Zosma196g00080, Zosma196g00090, Zosma196g00120, Zosma196g00350, Zosma196g00360, Zosma196g00520, Zosma197g00220, Zosma198g00100, Zosma198g00280, Zosma199g00170, Zosma19g00170, Zosma19g01410, Zosma1g00110, Zosma1g00120, Zosma1g00140, Zosma1g00370, Zosma1g00430, Zosma1g00970, Zosma1g01000, Zosma1g01010, Zosma1g01150, Zosma1g01620, Zosma1g02230,
Zosma1g02310, Zosma1g02330, Zosma1g02340, Zosma1g02660, Zosma1g03060, Zosma1g03520, Zosma1g03570, Zosma1g03740, Zosma1g03870, Zosma1g03890, Zosma1g03910, Zosma200g00120, Zosma200g00130, Zosma200g00190, Zosma200g00200, Zosma200g00210, Zosma201g00060, Zosma201g00070, Zosma202g00400, Zosma202g00410, Zosma202g00450, Zosma202g00490, Zosma203g00030, Zosma203g00060, Zosma205g00040,
Zosma205g00080, Zosma205g00120, Zosma205g00160, Zosma205g00360, Zosma206g00070, Zosma207g00030, Zosma207g00080, Zosma207g00110, Zosma208g00120, Zosma208g00230, Zosma208g00240, Zosma208g00270, Zosma208g00330, Zosma208g00430, Zosma209g00350, Zosma209g00420, Zosma20g00680, Zosma20g00790, Zosma20g00800, Zosma20g01000, Zosma20g01090, Zosma20g01130, Zosma20g01260, Zosma20g01430, Zosma20g01440,
Zosma211g00060, Zosma212g00050, Zosma212g00090, Zosma213g00030, Zosma213g00130, Zosma213g00140, Zosma215g00260, Zosma215g00320, Zosma215g00330, Zosma216g00320, Zosma219g00120, Zosma21g00040, Zosma21g00480, Zosma21g00490, Zosma21g00850, Zosma21g00920, Zosma21g00930, Zosma21g01150, Zosma222g00170, Zosma222g00230, Zosma222g00260, Zosma223g00050, Zosma223g00410, Zosma224g00350, Zosma225g00110,
Zosma225g00180, Zosma226g00240, Zosma226g00250, Zosma22g00110, Zosma22g00920, Zosma22g01220, Zosma22g01240, Zosma22g01400, Zosma230g00230, Zosma234g00170, Zosma235g00130, Zosma235g00240, Zosma237g00280, Zosma239g00030, Zosma239g00190, Zosma239g00200, Zosma23g00370, Zosma23g00410, Zosma23g00430, Zosma23g00660, Zosma23g01010, Zosma23g01020, Zosma23g01340, Zosma240g00140, Zosma241g00090,
Zosma241g00280, Zosma241g00430, Zosma243g00080, Zosma243g00090, Zosma246g00240, Zosma246g00370, Zosma248g00040, Zosma248g00060, Zosma248g00170, Zosma248g00290, Zosma248g00470, Zosma24g00140, Zosma24g00160, Zosma24g00310, Zosma24g00400, Zosma24g00560, Zosma24g00570, Zosma24g00780, Zosma24g00810, Zosma24g01390, Zosma251g00020, Zosma251g00120, Zosma251g00310, Zosma253g00100, Zosma256g00150,
Zosma259g00220, Zosma25g00090, Zosma25g00350, Zosma25g00540, Zosma25g00830, Zosma261g00040, Zosma265g00140, Zosma267g00290, Zosma267g00350, Zosma269g00060, Zosma26g00060, Zosma26g00070, Zosma26g00310, Zosma26g00630, Zosma26g00650, Zosma26g00800, Zosma26g01270, Zosma26g01310, Zosma26g01370, Zosma270g00110, Zosma273g00120, Zosma275g00130, Zosma277g00010, Zosma277g00170, Zosma278g00010,
Zosma278g00210, Zosma27g00170, Zosma27g00350, Zosma27g00460, Zosma27g00650, Zosma27g00720, Zosma27g00730, Zosma27g01020, Zosma27g01060, Zosma27g01220, Zosma27g01330, Zosma27g01380, Zosma27g01480, Zosma281g00040, Zosma281g00160, Zosma282g00010, Zosma283g00080, Zosma283g00090, Zosma283g00130, Zosma284g00060, Zosma288g00240, Zosma28g00060, Zosma28g00160, Zosma28g00170, Zosma28g00270,
Zosma28g00400, Zosma28g00470, Zosma28g00630, Zosma290g00050, Zosma290g00110, Zosma290g00120, Zosma290g00160, Zosma291g00210, Zosma292g00070, Zosma292g00080, Zosma293g00080, Zosma294g00040, Zosma294g00050, Zosma294g00140, Zosma296g00030, Zosma29g00240, Zosma29g00540, Zosma29g00560, Zosma29g00680, Zosma29g00850, Zosma29g00870, Zosma29g00950, Zosma29g01090, Zosma29g01110, Zosma29g01240,
Zosma29g01440, Zosma29g01450, Zosma29g01750, Zosma2g00260, Zosma2g00330, Zosma2g00660, Zosma2g00730, Zosma2g00920, Zosma2g00990, Zosma2g01220, Zosma2g01390, Zosma2g01450, Zosma2g01680, Zosma2g02080, Zosma2g02180, Zosma2g02360, Zosma2g02620, Zosma2g02630, Zosma2g02720, Zosma2g02780, Zosma2g02790, Zosma2g03190, Zosma2g03310, Zosma2g03570, Zosma302g00030,
Zosma303g00140, Zosma306g00220, Zosma307g00070, Zosma307g00120, Zosma307g00280, Zosma30g00270, Zosma30g00330, Zosma30g00360, Zosma30g00370, Zosma30g00720, Zosma30g01100, Zosma30g01120, Zosma310g00130, Zosma312g00060, Zosma313g00070, Zosma313g00170, Zosma317g00150, Zosma317g00160, Zosma31g00040, Zosma31g00110, Zosma31g00390, Zosma31g00720, Zosma31g00770, Zosma31g01020, Zosma31g01330,
Zosma31g01370, Zosma320g00040, Zosma322g00030, Zosma323g00130, Zosma323g00150, Zosma328g00020, Zosma32g00490, Zosma32g00540, Zosma32g00950, Zosma331g00020, Zosma331g00030, Zosma335g00070, Zosma338g00090, Zosma33g00110, Zosma33g00260, Zosma33g00490, Zosma33g00500, Zosma33g00520, Zosma33g00610, Zosma33g00850, Zosma33g01080, Zosma33g01240, Zosma342g00010, Zosma345g00110, Zosma34g00120,
Zosma34g00740, Zosma34g00930, Zosma350g00040, Zosma351g00120, Zosma351g00230, Zosma353g00040, Zosma353g00050, Zosma354g00100, Zosma357g00050, Zosma35g00360, Zosma35g00510, Zosma366g00030, Zosma366g00050, Zosma366g00070, Zosma368g00010, Zosma368g00020, Zosma36g00100, Zosma36g00110, Zosma370g00010, Zosma372g00120, Zosma374g00030, Zosma374g00040, Zosma374g00100, Zosma374g00130, Zosma376g00110,
Zosma378g00040, Zosma378g00070, Zosma37g00040, Zosma37g00090, Zosma37g00100, Zosma37g00120, Zosma37g00150, Zosma37g00170, Zosma37g00820, Zosma37g01340, Zosma381g00050, Zosma387g00030, Zosma388g00020, Zosma389g00130, Zosma38g00100, Zosma38g00190, Zosma38g00700, Zosma38g00760, Zosma38g00900, Zosma38g00910, Zosma38g01250, Zosma38g01290, Zosma38g01300, Zosma38g01310, Zosma38g01390,
Zosma390g00020, Zosma399g00020, Zosma39g00050, Zosma39g00130, Zosma39g00210, Zosma39g00280, Zosma39g00450, Zosma39g00650, Zosma3g00600, Zosma3g00620, Zosma3g00720, Zosma3g00800, Zosma3g00810, Zosma3g00850, Zosma3g01100, Zosma3g01160, Zosma3g01290, Zosma3g01450, Zosma3g01480, Zosma3g01660, Zosma400g00040, Zosma408g00060, Zosma408g00090, Zosma408g00140, Zosma408g00150,
Zosma409g00120, Zosma40g00090, Zosma40g00380, Zosma40g00480, Zosma40g00580, Zosma419g00020, Zosma41g00100, Zosma41g00250, Zosma41g00670, Zosma41g01030, Zosma41g01040, Zosma41g01060, Zosma41g01140, Zosma425g00040, Zosma425g00050, Zosma425g00170, Zosma425g00190, Zosma427g00110, Zosma42g00310, Zosma42g00700, Zosma42g00710, Zosma42g01020, Zosma42g01110, Zosma438g00030, Zosma43g00060,
Zosma43g00070, Zosma43g00100, Zosma43g00220, Zosma43g00470, Zosma43g00590, Zosma43g00750, Zosma43g00770, Zosma43g00820, Zosma445g00030, Zosma446g00020, Zosma44g00270, Zosma44g00440, Zosma44g00530, Zosma44g00540, Zosma44g00680, Zosma44g00750, Zosma44g00810, Zosma44g00830, Zosma44g00850, Zosma44g00950, Zosma44g01310, Zosma44g01450, Zosma44g01460, Zosma44g01580, Zosma4526g00010,
Zosma452g00040, Zosma452g00150, Zosma45g00520, Zosma45g00710, Zosma462g00030, Zosma467g00160, Zosma468g00020, Zosma477g00020, Zosma477g00100, Zosma47g00060, Zosma47g00070, Zosma47g00090, Zosma47g00150, Zosma47g00230, Zosma47g00240, Zosma486g00090, Zosma486g00150, Zosma486g00170, Zosma48g00030, Zosma48g00250, Zosma48g00390, Zosma490g00010, Zosma495g00030, Zosma499g00010, Zosma49g00410,
Zosma49g00480, Zosma49g01050, Zosma49g01110, Zosma4g00330, Zosma4g00370, Zosma4g00400, Zosma4g00490, Zosma4g00660, Zosma4g00840, Zosma4g00930, Zosma4g01010, Zosma4g01120, Zosma4g01150, Zosma4g01610, Zosma508g00020, Zosma509g00010, Zosma50g00520, Zosma50g00760, Zosma50g00890, Zosma513g00060, Zosma52g00030, Zosma52g00700, Zosma52g00780, Zosma52g00930, Zosma52g01050,
Zosma52g01200, Zosma530g00040, Zosma53g00690, Zosma53g00700, Zosma53g00800, Zosma53g00810, Zosma53g00850, Zosma54g00060, Zosma54g00100, Zosma54g00150, Zosma54g00280, Zosma54g00410, Zosma54g00600, Zosma54g00850, Zosma54g01040, Zosma558g00090, Zosma55g00070, Zosma55g00150, Zosma55g00500, Zosma55g00600, Zosma567g00020, Zosma56g00210, Zosma56g00520, Zosma56g00700, Zosma56g00710,
Zosma56g00740, Zosma56g00840, Zosma56g00960, Zosma56g01140, Zosma56g01150, Zosma576g00010, Zosma57g00260, Zosma57g00490, Zosma57g00740, Zosma58g00410, Zosma58g00530, Zosma58g00680, Zosma58g00720, Zosma58g00730, Zosma58g00970, Zosma58g00980, Zosma59g00250, Zosma59g00490, Zosma59g00580, Zosma5g00310, Zosma5g00340, Zosma5g00970, Zosma5g00980, Zosma5g01210, Zosma5g01490,
Zosma5g01630, Zosma5g01890, Zosma5g02030, Zosma5g02050, Zosma5g02180, Zosma5g02900, Zosma5g02910, Zosma5g02960, Zosma5g03010, Zosma602g00020, Zosma60g00610, Zosma62g00050, Zosma63g00170, Zosma64g00380, Zosma64g00500, Zosma64g00670, Zosma64g00720, Zosma65g00030, Zosma65g00320, Zosma65g00340, Zosma65g00350, Zosma65g00600, Zosma65g00610, Zosma65g00620, Zosma65g00920,
Zosma65g00980, Zosma65g01000, Zosma66g00010, Zosma66g00050, Zosma66g00090, Zosma66g00150, Zosma66g00490, Zosma66g00630, Zosma67g00030, Zosma67g00580, Zosma68g00330, Zosma68g00410, Zosma68g00610, Zosma694g00030, Zosma69g00930, Zosma6g00080, Zosma6g00330, Zosma6g01370, Zosma6g01380, Zosma6g01500, Zosma6g01740, Zosma6g01750, Zosma6g01950, Zosma6g02100, Zosma6g02110,
Zosma71g00170, Zosma72g00370, Zosma72g00490, Zosma72g00500, Zosma72g00540, Zosma730g00030, Zosma730g00040, Zosma73g00120, Zosma74g00250, Zosma74g00410, Zosma74g00740, Zosma74g00810, Zosma74g00820, Zosma74g01000, Zosma74g01120, Zosma74g01240, Zosma75g00180, Zosma75g00220, Zosma75g00710, Zosma75g00720, Zosma76g00130, Zosma76g00270, Zosma76g00800, Zosma76g00900, Zosma77g00030,
Zosma77g00080, Zosma77g00200, Zosma77g00260, Zosma77g00270, Zosma77g00710, Zosma77g00830, Zosma77g00880, Zosma782g00010, Zosma782g00050, Zosma78g00200, Zosma78g00210, Zosma78g00290, Zosma78g00830, Zosma78g00960, Zosma79g00570, Zosma79g00580, Zosma7g00190, Zosma7g00280, Zosma7g01200, Zosma7g01430, Zosma7g01460, Zosma7g01470, Zosma7g01830, Zosma80g00170, Zosma80g00360,
Zosma81g00090, Zosma81g00130, Zosma81g00140, Zosma81g00510, Zosma81g00560, Zosma81g00830, Zosma81g00930, Zosma81g00940, Zosma81g00990, Zosma81g01020, Zosma81g01060, Zosma81g01250, Zosma81g01260, Zosma8216g00010, Zosma82g00080, Zosma82g00210, Zosma82g00220, Zosma82g00260, Zosma82g00350, Zosma82g00560, Zosma82g00670, Zosma82g00700, Zosma82g00850, Zosma82g00860, Zosma82g00890,
Zosma83g00410, Zosma83g00450, Zosma84g00010, Zosma84g00140, Zosma84g00150, Zosma84g00470, Zosma85g00200, Zosma85g00380, Zosma85g00440, Zosma85g00780, Zosma85g00790, Zosma85g00890, Zosma85g01160, Zosma85g01200, Zosma85g01230, Zosma86g00120, Zosma86g00310, Zosma86g00360, Zosma86g00370, Zosma86g00380, Zosma87g00060, Zosma87g00080, Zosma87g00270, Zosma87g00290, Zosma87g00300,
Zosma87g00550, Zosma87g00560, Zosma87g00600, Zosma87g00670, Zosma87g00680, Zosma87g00850, Zosma87g00930, Zosma87g00940, Zosma87g01080, Zosma88g00030, Zosma88g00110, Zosma88g00400, Zosma88g00770, Zosma89g00250, Zosma89g00270, Zosma89g00410, Zosma89g00520, Zosma89g00910, Zosma89g01040, Zosma89g01110, Zosma89g01130, Zosma8g00110, Zosma8g00150, Zosma8g01450, Zosma90g00250,
Zosma91g00160, Zosma91g00170, Zosma91g00260, Zosma91g00270, Zosma91g00330, Zosma91g00760, Zosma91g00770, Zosma91g00810, Zosma91g00900, Zosma92g00010, Zosma92g00460, Zosma92g00470, Zosma92g00810, Zosma92g00870, Zosma92g00920, Zosma93g00340, Zosma93g00560, Zosma93g00760, Zosma94g00410, Zosma95g00210, Zosma95g00440, Zosma95g00480, Zosma968g00020, Zosma96g00500, Zosma96g00510,
Zosma96g00520, Zosma96g00690, Zosma96g00700, Zosma97g00100, Zosma97g00580, Zosma97g00740, Zosma97g00780, Zosma983g00010, Zosma98g00080, Zosma98g00090, Zosma98g00200, Zosma98g00520, Zosma98g00530, Zosma9953g00010, Zosma9953g00020, Zosma9971g00010, Zosma99g00350, Zosma99g00470, Zosma99g00650, Zosma99g00850, Zosma99g00900, Zosma9g00450, Zosma9g00590, Zosma9g00950, Zosma9g00960,
Zosma9g01360, Zosma9g01650, Zosma9g01690

Regulon: Zosma778g00030 targets
